Organism: Nocardioides aurantiacus. Proteins placed by automatic annotation (unreviewed entries).

Sub-pathway: (S)-malate from fumarate
Step 1 of 1: fumarate hydratase (EC 4.2.1.2). Genes: fumC (EDD33_3203, A0A3N2CYP8)
  (S)-malate = fumarate + H2O [RHEA:12460]

Sub-pathway: isocitrate from oxaloacetate
Step 1 of 2: citrate synthase (unknown stereospecificity) (EC 2.3.3.16); citrate (Si)-synthase (EC 2.3.3.1). Genes: EDD33_0496 (A0A3N2CQ75)
  oxaloacetate + acetyl-CoA + H2O = citrate + CoA + H(+) [RHEA:16845]
Step 2 of 2: aconitate hydratase (EC 4.2.1.3). Genes: EDD33_2205 (A0A3N2CV22)
  citrate = D-threo-isocitrate [RHEA:10336]

Sub-pathway: succinyl-CoA from 2-oxoglutarate (dehydrogenase route)
Step 1 of 1: dihydrolipoyllysine-residue succinyltransferase (EC 2.3.1.61); oxoglutarate dehydrogenase (succinyl-transferring) (EC 1.2.4.2). Genes: EDD33_0665 (A0A3N2CQM5)
  N(6)-[(R)-dihydrolipoyl]-L-lysyl-[protein] + succinyl-CoA = N(6)-[(R)-S(8)-succinyldihydrolipoyl]-L-lysyl-[protein] + CoA [RHEA:15213]
  N(6)-[(R)-lipoyl]-L-lysyl-[protein] + 2-oxoglutarate + H(+) = N(6)-[(R)-S(8)-succinyldihydrolipoyl]-L-lysyl-[protein] + CO2 [RHEA:12188]

Sub-pathway: succinate from succinyl-CoA (ligase route)
Step 1 of 1: succinate--CoA ligase (ADP-forming) (EC 6.2.1.5); succinate--CoA ligase (GDP-forming) (EC 6.2.1.4). Genes: sucC (EDD33_0997, A0A3N2CRJ0), sucD (EDD33_0998, A0A3N2CRJ1)
  succinate + ATP + CoA = succinyl-CoA + ADP + phosphate [RHEA:17661]
  GTP + succinate + CoA = succinyl-CoA + GDP + phosphate [RHEA:22120]

Not placed at a step:
Other members. Genes: EDD33_0803 (A0A3N2CR14)

Pathway: tricarboxylic acid cycle (carbohydrate metabolism) in Nocardioides aurantiacus.
